Alpha-ribazole biosynthesis in Marinisporobacter balticus

Class: Nucleoside biosynthesis. Proteins placed by automatic annotation (unreviewed entries).

Sub-pathway: alpha-ribazole from 5,6-dimethylbenzimidazole
Step 1 of 2: nicotinate-nucleotide--dimethylbenzimidazole phosphoribosyltransferase (EC 2.4.2.21). Genes: cobT (EV214_10813, A0A4R2KQ80)
  5,6-dimethylbenzimidazole + nicotinate beta-D-ribonucleotide = alpha-ribazole 5'-phosphate + nicotinate + H(+) [RHEA:11196]
